A KEGG organism pathway
Organism: Thermococcus barophilus (Prokaryotes > Archaea > Methanobacteriota > Thermococcus)
Derived from the reference map by orthology, which does not show that the pathway is active here.
Only part of this genome's gene assignments is listed here.

[Reactions]
* 3-Oxohexanoyl-CoA <=> Butanoyl-CoA + Acetyl-CoA. Acetyl-CoA + Butanoyl-CoA <=> CoA + 3-Oxohexanoyl-CoA (R01177, EC 2.3.1.9). Catalysed by acetyl-CoA C-acetyltransferase: TERMP_01307.
* Acetoacetyl-CoA <=> Acetyl-CoA. 2 Acetyl-CoA <=> CoA + Acetoacetyl-CoA (R00238, EC 2.3.1.9). Catalysed by acetyl-CoA C-acetyltransferase: TERMP_01307.
* Oxidized rubredoxin => Reduced rubredoxin. 2 Reduced rubredoxin + NAD+ + H+ <=> 2 Oxidized rubredoxin + NADH (R02000, EC 1.18.1.4). Catalysed by rubredoxin---NAD(P)+ reductase: TERMP_00352.
* Reduced rubredoxin <=> Oxidized rubredoxin. 2 Reduced rubredoxin + NADP+ + H+ <=> 2 Oxidized rubredoxin + NADPH (R02002, EC 1.18.1.4). Catalysed by rubredoxin---NAD(P)+ reductase: TERMP_00352.

The pathway described above: Fatty acid degradation - Thermococcus barophilus
KEGG pathway tba00071
Class: Metabolism > Lipid metabolism
